A KEGG organism pathway
Organism: Ictidomys tridecemlineatus (thirteen-lined ground squirrel) (Eukaryotes > Animals > Mammals > Rodents)
Derived from the reference map by orthology, which does not show that the pathway is active here.

## Interactions and regulation (reference wiring, genes placed by orthology)
* Tnf activates Tnfrsf1a and Tnfrsf1b.
* Tnfrsf1a activates Tradd.
* Tradd activates Traf2.
* Traf2 indirectly activates Mtor, Mapk8/Mapk10/Mapk9 and Chuk/Ikbkb/Ikbkg.
* Mtor inhibits Irs1 group (Irs1, Irs2, Irs4, 101975126 [IRS3]).
* Chuk/Ikbkb/Ikbkg phosphorylates Nfkbib/Nfkbia/Nfkbie.
* Chuk/Ikbkb/Ikbkg inhibits Irs1 group by phosphorylation.
* Mapk8/Mapk10/Mapk9 inhibits Irs1 group by phosphorylation.
* Tnfrsf1b activates Traf2.
* Nfkb1/Rela dissociates from Nfkbib/Nfkbia/Nfkbie.
* Nfkb1/Rela induces expression of Socs3.
* Socs3 inhibits Irs1 group, Lepr and Jak2.
* Lepr activates Jak2.
* Lepr indirectly activates Ppara and Stk11.
* Jak2 activates Stat3 and Ptpn11 by phosphorylation.
* Stat3 induces expression of Socs3, Pomc and Cpt1a/Cpt1b/Cpt1c.
* Stat3 represses expression of Ppargc1a, Agrp and Npy.
* Cpt1a/Cpt1b/Cpt1c is linked to Acsl4 group (Acsl4, Acsl5, Acsl1, Acsl6, Acsl3, Acsbg1, 101956870 [ACSBG], 101957161 [ACSBG]) via Acyl-CoA.
* Acsl4 group is linked to Fatty acid (relation type not given).
* Ppara induces expression of Cpt1a/Cpt1b/Cpt1c.
* Ppara is linked to Long-chain fatty acid (relation type not given).
* Stk11 activates Prkaa2 group (Prkaa2, Prkaa1, Prkab1, Prkab2, Prkag2, Prkag3, Prkag1, 101967050 [PRKAB]) by phosphorylation.
* Prkaa2 group indirectly activates Slc2a4/Slc2a1.
* Prkaa2 group indirectly inhibits Pck1/Pck2 and G6pc2/G6pc3/G6pc1.
* Prkaa2 group inhibits Acacb by phosphorylation.
* Acacb is linked to Cpt1a/Cpt1b/Cpt1c via Malonyl-CoA.
* Prkcq activates Chuk/Ikbkb/Ikbkg and Mapk8/Mapk10/Mapk9.
* Prkcq is linked to Diacylglycerol (relation type not given).
* Akt2/Akt1/Akt3 is linked to N-Acylsphingosine (relation type not given).
* Cd36 is linked to Fatty acid (relation type not given).
* Lep activates Lepr.
* Adipoq activates Adipor2/Adipor1/101973090 [ADIPOR].
* Adipor2/Adipor1/101973090 [ADIPOR] indirectly activates Ppara.
* Adipor2/Adipor1/101973090 [ADIPOR] binds Appl1.
* Calcium cation activates Camkk2.
* Camkk2 activates Prkaa2 group by phosphorylation.
* Rxra/Rxrb/Rxrg is linked to 9-cis-Retinoic acid (relation type not given).

## Genes
* Chuk (101955124): inhibitor of nuclear factor kappa-B kinase subunit alpha [K04467; EC 2.7.11.10]
* Ikbkg (101955264): NF-kappa-B essential modulator isoform X5 [K07210]
* Rela (101955316): transcription factor p65 [K04735]
* Akt2 (101955522): RAC-beta serine/threonine-protein kinase [K04456; EC 2.7.11.1]
* Irs2 (101956314): insulin receptor substrate 2 [K07187]
* 101956870: long-chain-fatty-acid---CoA ligase [K15013; EC 6.2.1.3]
* Prkaa2 (101957141): 5'-AMP-activated protein kinase catalytic subunit alpha-2 isoform X2 [K07198; EC 2.7.11.31]
* 101957161: long-chain-fatty-acid---CoA ligase [K15013; EC 6.2.1.3]
* Ikbkb (101957398): inhibitor of nuclear factor kappa-B kinase subunit beta isoform X1 [K07209; EC 2.7.11.10]
* Rxrg (101957499): retinoic acid receptor RXR-gamma isoform X2 [K08526]
* Rxrb (101957579): retinoic acid receptor RXR-beta isoform X1 [K08525]
* Lepr (101957649): leptin receptor isoform X1 [K05062]
* Prkab1 (101958043): 5'-AMP-activated protein kinase subunit beta-1 [K07199]
* Agrp (101958244): agouti related protein [K05231]
* Traf2 (101958428): TNF receptor-associated factor 2 isoform X6 [K03173; EC 2.3.2.27]
* Prkag2 (101958865): 5'-AMP-activated protein kinase subunit gamma-2 isoform X2 [K07200]
* Acsl4 (101958941): long-chain-fatty-acid--CoA ligase 4 isoform X2 [K01897; EC 6.2.1.3]
* Tnfrsf1b (101959099): tumor necrosis factor receptor superfamily member 1B [K05141]
* Adipor2 (101959263): adiponectin receptor protein 2 [K07297]
* Pomc (101959600): pro-opiomelanocortin [K05228]
* Irs4 (101959997): insulin receptor substrate 4 isoform X2 [K17446]
* Acsbg1 (101960224): long-chain-fatty-acid--CoA ligase ACSBG1 isoform X3 [K15013; EC 6.2.1.3]
* Ppara (101960603): peroxisome proliferator-activated receptor alpha isoform X1 [K07294]
* Camkk2 (101960881): calcium/calmodulin-dependent protein kinase kinase 2 isoform X1 [K07359; EC 2.7.11.17]
* Cd36 (101961032): platelet glycoprotein 4 [K06259]
* Appl1 (101963361): DCC-interacting protein 13-alpha isoform X2 [K08733]
* Mapk8 (101963371): mitogen-activated protein kinase 8 isoform X2 [K04440; EC 2.7.11.24]
* Prkag3 (101963429): 5'-AMP-activated protein kinase subunit gamma-3 [K07200]
* Cpt1c (101963645): carnitine O-palmitoyltransferase 1, brain isoform isoform X2 [K19524; EC 2.3.1.21]
* Cpt1a (101963835): carnitine O-palmitoyltransferase 1, liver isoform [K08765; EC 2.3.1.21]
* Pck1 (101964289): phosphoenolpyruvate carboxykinase, cytosolic [GTP] [K01596; EC 4.1.1.32]
* Acacb (101964513): acetyl-CoA carboxylase 2 [K01946; EC 6.4.1.2, 6.3.4.14, 2.1.3.15]
* Acsl5 (101964523): long-chain-fatty-acid--CoA ligase 5 isoform X2 [K01897; EC 6.2.1.3]
* Tnf (101964913): tumor necrosis factor [K03156]
* Tnfrsf1a (101965886): tumor necrosis factor receptor superfamily member 1A isoform X3 [K03158]
* Ptpn11 (101966065): tyrosine-protein phosphatase non-receptor type 11 [K07293; EC 3.1.3.48]
* G6pc2 (101966469): glucose-6-phosphatase 2 isoform X1 [K01084; EC 3.1.3.9]
* Stat3 (101966508): signal transducer and activator of transcription 3 [K04692]
* Irs1 (101966712): insulin receptor substrate 1 [K16172]
* Nfkbia (101966799): NF-kappa-B inhibitor alpha [K04734]
* 101967050: 5'-AMP-activated protein kinase, regulatory beta subunit [K07199]
* Rxra (101967128): retinoic acid receptor RXR-alpha isoform X1 [K08524]
* Adipor1 (101967206): adiponectin receptor protein 1 isoform X1 [K07297]
* Ppargc1a (101968093): peroxisome proliferator-activated receptor gamma coactivator 1-alpha isoform X3 [K07202]
* Pck2 (101968287): phosphoenolpyruvate carboxykinase [GTP], mitochondrial [K01596; EC 4.1.1.32]
* Lep (101968976): leptin [K05424]
* Akt1 (101969987): RAC-alpha serine/threonine-protein kinase isoform X1 [K04456; EC 2.7.11.1]
* Adipoq (101970841): adiponectin [K07296]
* Slc2a4 (101970847): solute carrier family 2, facilitated glucose transporter member 4 [K07191]
* Prkag1 (101970921): 5'-AMP-activated protein kinase subunit gamma-1 isoform X5 [K07200]
* G6pc3 (101971812): glucose-6-phosphatase 3 isoform X1 [K01084; EC 3.1.3.9]
* Akt3 (101972098): RAC-gamma serine/threonine-protein kinase isoform X1 [K04456; EC 2.7.11.1]
* Nfkb1 (101972573): nuclear factor NF-kappa-B p105 subunit isoform X2 [K02580]
* Prkcq (101972917): protein kinase C theta type isoform X1 [K18052; EC 2.7.11.13]
* 101973090: adiponectin receptor [K07297]
* Prkaa1 (101973150): 5'-AMP-activated protein kinase catalytic subunit alpha-1 isoform X2 [K07198; EC 2.7.11.31]
* Nfkbie (101973690): NF-kappa-B inhibitor epsilon [K05872]
* Prkab2 (101973983): 5'-AMP-activated protein kinase, regulatory beta subunit [K07199]
* Acsl1 (101974210): long-chain-fatty-acid--CoA ligase 1 isoform X1 [K01897; EC 6.2.1.3]
* G6pc1 (101974357): glucose-6-phosphatase isoform X1 [K01084; EC 3.1.3.9]
* 101975126: insulin receptor substrate 3 [K17445]
* Socs3 (101975340): suppressor of cytokine signaling 3 [K04696]
* Cpt1b (101975531): carnitine O-palmitoyltransferase 1, muscle isoform isoform X2 [K19523; EC 2.3.1.21]
* Stk11 (101975616): serine/threonine-protein kinase STK11 isoform X5 [K07298; EC 2.7.11.1]
* Slc2a1 (101975929): solute carrier family 2, facilitated glucose transporter member 1 isoform X1 [K07299]
* Npy (101976112): pro-neuropeptide Y [K05232]
* Tradd (101976396): tumor necrosis factor receptor type 1-associated DEATH domain protein [K03171]
* Mapk10 (101976523): mitogen-activated protein kinase 10 isoform X1 [K04440; EC 2.7.11.24]
* Jak2 (101977091): tyrosine-protein kinase JAK2 [K04447; EC 2.7.10.2]
* Acsl6 (101977126): long-chain-fatty-acid--CoA ligase 6 isoform X1 [K01897; EC 6.2.1.3]
* Mtor (101978245): serine/threonine-protein kinase mTOR [K07203; EC 2.7.11.1]
* Nfkbib (101978426): NF-kappa-B inhibitor beta [K02581]
* Mapk9 (101978549): mitogen-activated protein kinase 9 isoform X2 [K04440; EC 2.7.11.24]
* Acsl3 (101978695): long-chain-fatty-acid--CoA ligase 3 [K01897; EC 6.2.1.3]

## Compounds on the reference map, across all species
Acyl-CoA; Calcium cation; Malonyl-CoA; Fatty acid; Diacylglycerol; N-Acylsphingosine; Long-chain fatty acid; 9-cis-Retinoic acid

Name of this pathway: Adipocytokine signaling pathway - Ictidomys tridecemlineatus (thirteen-lined ground squirrel)
KEGG pathway iti04920
Class: Organismal Systems > Endocrine system

Increased adipocyte volume and number are positively correlated with leptin production, and negatively correlated with production of adiponectin. Leptin is an important regulator of energy intake and metabolic rate primarily by acting at hypothalamic nuclei. Leptin exerts its anorectic effects by modulating the levels of neuropeptides such as NPY, AGRP, and alpha-MSH. This leptin action is through the JAK kinase, STAT3 phosphorylation, and nuclear transcriptional effect. Adiponectin lowers plasma glucose and FFAs. These effects are partly accounted for by adiponectin-induced AMPK activation, which in turn stimulates skeletal muscle fatty acid oxidation and glucose uptake. Furthermore, activation of AMPK by adiponectin suppresses endogenous glucose production, concomitantly with inhibition of PEPCK and G6Pase expression. The proinflammatory cytokine TNFalpha has been implicated as a link between obesity and insulin resistance. TNFalpha interferes with early steps of insulin signaling. Several data have shown that TNFalpha inhibits IRS1 tyrosine phosphorylation by promoting its serine phosphorylation. Among the serine/threonine kinases activated by TNFalpha, JNK, mTOR and IKK have been shown to be involved in this phosphorylation.

## Related pathways
* MAPK signaling pathway; Insulin signaling pathway
